Pathway: Cationic antimicrobial peptide (CAMP) resistance - Glaesserella sp. 15-184
KEGG pathway gle01503
Organism: Glaesserella sp. 15-184 (Prokaryotes > Bacteria > other Gammaproteobacteria > Glaesserella)
Projected from a reference pathway through KEGG orthologs, so not all of it need apply to this organism.
Only part of this genome's gene assignments is listed here.
Class: Human Diseases > Drug resistance: antimicrobial

Interactions and regulation (reference wiring, genes placed by orthology):
  Key: -> activation, -| inhibition, => induced expression, =| repressed expression, --- binding, -+- dissociation, ..> indirect effect, -/- lost interaction, ... state change.
  CJD39_01690 [lpxA] -> KDO2-lipid A

Genes:
  CJD39_01690: acyl-[acyl-carrier-protein]--UDP-N-acetylglucosamine O-acyltransferase [K00677; EC 2.3.1.129]
  CJD39_00920: N-acetylmuramoyl-L-alanine amidase [K01448; EC 3.5.1.28]
  CJD39_09255: thiol disulfide oxidoreductase [K03673; EC 1.8.4.15]
  CJD39_10500: thiol:disulfide interchange protein [K03673; EC 1.8.4.15]
  CJD39_10020: phosphoethanolamine transferase [K03760; EC 2.7.8.43]
  CJD39_04025: two-component system sensor histidine kinase CpxA [K07640; EC 2.7.13.3]
  CJD39_04210: transporter [K18138]
  CJD39_02315: peptide ABC transporter ATP-binding protein [K19229]
  CJD39_05875: peptide ABC transporter ATP-binding protein [K19230]
